Siah2
Organism: Rattus norvegicus (translated from human by orthology)
Evidence: text mining, prediction, high-throughput screens or automatic expansion of pathway diagrams; not curated as such by hand
Identifier: A0A8I6AQV5

Text-mined or predicted regulation:
- Esr1 induces transcription of Siah2 [ENCODE-proximal, ExTRI, HTRIdb, PAZAR, DoRothEA confidence D; PMID 16141343, 18414489]
- Ncor1 induces transcription of Siah2 [ExTRI; PMID 16141343]
- Transcription factors without a cited paper, each regulates transcription of Siah2: A0A8I5ZMQ8, Ets1, Fos, Foxa1, Gata3, Hnf4a, Mitf, Tfap2c [PAZAR, DoRothEA confidence D]; Bach2 [JASPAR, ReMap, DoRothEA confidence C]; Ebf1 [ENCODE-proximal]